A KEGG organism pathway
Organism: Dipodomys merriami (Merriam's kangaroo rat) (Eukaryotes > Animals > Mammals > Rodents)
Projected from a reference pathway through KEGG orthologs, so not all of it need apply to this organism.
Only part of this genome's gene assignments is listed here.

## Reaction sequence 1
1. (Gal)2 (GlcA)1 (Xyl)1 (Ser)1 => (Gal)2 (GalNAc)1 (GlcA)1 (Xyl)1 (Ser)1. UDP-N-acetyl-D-galactosamine + G00157 <=> UDP + G00158 (R05929, EC 2.4.1.174). Catalysed by chondroitin sulfate N-acetylgalactosaminyltransferase 1/2: Csgalnact1 (138823325), Csgalnact2 (138825984).
2. (Gal)2 (GalNAc)1 (GlcA)1 (Xyl)1 (Ser)1 => (Gal)2 (GalNAc)1 (GlcA)2 (Xyl)1 (Ser)1. UDP-D-glucuronate + G00158 <=> UDP + G00159 (R05931, EC 2.4.1.226). Catalysed by chondroitin polymerizing factor: Chpf (138823223); chondroitin polymerizing factor 2: Chpf2 (138809950); chondroitin sulfate synthase: Chsy3 (138837513), Chsy1 (138842027).
3. (Gal)2 (GalNAc)1 (GlcA)2 (Xyl)1 (Ser)1 => (Gal)2 (GalNAc)2 (GlcA)2 (Xyl)1 (Ser)1. UDP-N-acetyl-D-galactosamine + G00159 <=> UDP + G00160 (R05932, EC 2.4.1.175). Catalysed by chondroitin polymerizing factor: Chpf; chondroitin sulfate synthase: Chsy3, Chsy1.

## Reaction sequence 2 (genes listed for only part of it)
1. [Protein]-L-serine => (Xyl)1 (Ser)1. Reaction R05925.
2. (Xyl)1 (Ser)1 => (Gal)1 (Xyl)1 (Ser)1. UDP-D-galactose + G00154 <=> UDP + G00155 (R05926, EC 2.4.1.133). Catalysed by xylosylprotein 4-beta-galactosyltransferase: B4galt7 (138837569).
3. (Gal)1 (Xyl)1 (Ser)1 => (Gal)2 (Xyl)1 (Ser)1. UDP-D-galactose + G00155 <=> UDP + G00156 (R05927, EC 2.4.1.134). Catalysed by galactosylxylosylprotein 3-beta-galactosyltransferase: B3galt6 (138838064).
4. (Gal)2 (Xyl)1 (Ser)1 => (Gal)2 (GlcA)1 (Xyl)1 (Ser)1. UDP-D-glucuronate + G00156 <=> UDP + G00157 (R05928, EC 2.4.1.135). Catalysed by galactosylgalactosylxylosylprotein 3-beta-glucuronosyltransferase 3: 138810689.

## Further reactions
* Chondroitin <=> Dermatan (R04104, EC 5.1.3.19). Catalysed by chondroitin-glucuronate 5-epimerase: Dse (138803146), 138808758, Dsel (138831938).

## Other genes on the map
* Chst3 (138825880): chondroitin 6-sulfotransferase 3 [K01020; EC 2.8.2.17]
* Ust (138819384): dermatan/chondrotin sulfate uronyl 2-O-sulfotransferase UST [K03193; EC 2.8.2.-]
* Chst12 (138834754): chondroitin 4-sulfotransferase 12 [K04742; EC 2.8.2.5]
* Chst7 (138839635): chondroitin 6-sulfotransferase 7 [K04743; EC 2.8.2.17]
* 138824862: chondroitin 4-sulfotransferase 13 [K07779; EC 2.8.2.5]
* Chst14 (138816209): dermatan 4-sulfotransferase 1 [K08105; EC 2.8.2.35]
* Chst15 (138803967): N-acetylgalactosamine 4-sulfate 6-O-sulfotransferase [K08106; EC 2.8.2.33]

This pathway is Glycosaminoglycan biosynthesis - chondroitin sulfate / dermatan sulfate - Dipodomys merriami (Merriam's kangaroo rat).
KEGG pathway dmer00532
Class: Metabolism > Glycan biosynthesis and metabolism

Glycosaminoglycans (GAGs) are linear polysaccharide chains consisting of repeating disaccharide units and form proteglycans by covalently attaching to their core proteins. Chondroitin sulfate (CS) is a glycosaminoglycan with the disaccharide unit of beta-D-galactosamine (GalNAc) and beta-D-glucuronic acid (GlcA), and often modified with ester-linked sulfate at certain positions. Dermatan sulfate (DS) is a modified form of CS, in which a portion of D-glucuronate residues is epimerized to L-iduronates (IdoA). CS and DS are linked to serine residues in core proteins via a linkage tetrasaccharide formed by the transfer of xylose and three more residues. The assembly process of CS is initiated by transferring GalNAc residue to the linkage tetrasaccharide. The polymerization is catalyzed by bifunctional enzymes (chondroitin synthases) possessing both beta 1,3 glucuronosyltransferase and beta 1,4 N-acetylgalactosaminyltransferase activities. Chondroitin polymerization also requires the action of the chondroitin polymerizing factor. There are various O-sulfation patterns in CS and DS, where 4-O sulfation and 6-O sulfation of GalNAc and 2-O-sulfation of the uronic acids (GlcA / IdoA) are mainly found.

## Modules complete in this genome
* Glycosaminoglycan biosynthesis, chondroitin sulfate backbone (M00058)
